Phosphatidylcholine biosynthesis in Pseudogymnoascus destructans 20631-21

Class: Phospholipid metabolism. Proteins placed by automatic annotation (unreviewed entries).

Member: phosphatidylethanolamine N-methyltransferase (EC 2.1.1.17). Genes: GMDG_07343 (L8FWN0)
  a 1,2-diacyl-sn-glycero-3-phosphoethanolamine + S-adenosyl-L-methionine = a 1,2-diacyl-sn-glycero-3-phospho-N-methylethanolamine + S-adenosyl-L-homocysteine + H(+) [RHEA:11164]
Member: phosphatidyl-N-methylethanolamine N-methyltransferase (EC 2.1.1.71). Genes: GMDG_00443 (L8G3V2)
  a 1,2-diacyl-sn-glycero-3-phospho-N,N-dimethylethanolamine + S-adenosyl-L-methionine = a 1,2-diacyl-sn-glycero-3-phosphocholine + S-adenosyl-L-homocysteine + H(+) [RHEA:32739]
  a 1,2-diacyl-sn-glycero-3-phospho-N-methylethanolamine + S-adenosyl-L-methionine = a 1,2-diacyl-sn-glycero-3-phospho-N,N-dimethylethanolamine + S-adenosyl-L-homocysteine + H(+) [RHEA:32735]
Other members. Genes: GMDG_08800 (L8FP88)
